Methylglyoxal degradation in Segnochrobactrum spirostomi

Class: Secondary metabolite metabolism. Proteins placed by automatic annotation (unreviewed entries).

Sub-pathway: (R)-lactate from methylglyoxal
Step 2 of 2: hydroxyacylglutathione hydrolase (EC 3.1.2.6). Genes: gloB (F0357_12520, A0A6A7Y2X1)
  an S-(2-hydroxyacyl)glutathione + H2O = a 2-hydroxy carboxylate + glutathione + H(+) [RHEA:21864]
